Organism: Billgrantia tianxiuensis. Proteins placed by automatic annotation (unreviewed entries).

Sub-pathway: CMP-3-deoxy-D-manno-octulosonate from 3-deoxy-D-manno-octulosonate and CTP
Step 1 of 1: 3-deoxy-manno-octulosonate cytidylyltransferase (EC 2.7.7.38). Genes: kdsB (EKK97_08615, A0A6I6SG75)
  3-deoxy-alpha-D-manno-oct-2-ulosonate + CTP = CMP-3-deoxy-beta-D-manno-octulosonate + diphosphate [RHEA:23448]

Pathway: CMP-3-deoxy-D-manno-octulosonate biosynthesis (nucleotide-sugar biosynthesis) in Billgrantia tianxiuensis.
